Pathway: Peptidoglycan biosynthesis - Yersinia entomophaga
KEGG pathway yeg00550
Organism: Yersinia entomophaga (Prokaryotes > Bacteria > Enterobacteria > Yersinia)
The steps and any description are KEGG's general ones. This genome's genes are matched to them by orthology.
Class: Metabolism > Glycan biosynthesis and metabolism

Reactions
* UDP-N-acetyl-alpha-D-glucosamine => UDP-N-acetyl-3-(1-carboxyvinyl)-D-glucosamine. Phosphoenolpyruvate + UDP-N-acetyl-alpha-D-glucosamine <=> UDP-N-acetyl-3-(1-carboxyvinyl)-D-glucosamine + Orthophosphate (R00660, EC 2.5.1.7). Catalysed by UDP-N-acetylglucosamine 1-carboxyvinyltransferase: PL78_10465.
* UDP-N-acetyl-3-(1-carboxyvinyl)-D-glucosamine => UDP-N-acetylmuramate. UDP-N-acetylmuramate + NAD+ <=> UDP-N-acetyl-3-(1-carboxyvinyl)-D-glucosamine + NADH + H+ (R03191, EC 1.3.1.98). Catalysed by UDP-N-acetylmuramate dehydrogenase: murB (PL78_06960).
* UDP-N-acetylmuramate => UDP-N-acetylmuramoyl-L-alanine. ATP + UDP-N-acetylmuramate + L-Alanine <=> ADP + Orthophosphate + UDP-N-acetylmuramoyl-L-alanine (R03193, EC 6.3.2.8). Catalysed by UDP-N-acetylmuramate--alanine ligase: PL78_13995.
* UDP-N-acetylmuramoyl-L-alanine => UDP-N-acetylmuramoyl-L-alanyl-D-glutamate. ATP + UDP-N-acetylmuramoyl-L-alanine + D-Glutamate <=> ADP + Orthophosphate + UDP-N-acetylmuramoyl-L-alanyl-D-glutamate (R02783, EC 6.3.2.9). Catalysed by UDP-N-acetylmuramoylalanine--D-glutamate ligase: murD (PL78_13980).
* UDP-N-acetylmuramoyl-L-alanyl-gamma-D-glutamyl-L-lysine + D-Alanyl-D-alanine => UDPMurNAc(oyl-L-Ala-D-gamma-Glu-L-Lys-D-Ala-D-Ala). ATP + UDP-N-acetylmuramoyl-L-alanyl-gamma-D-glutamyl-L-lysine + D-Alanyl-D-alanine <=> ADP + Orthophosphate + UDPMurNAc(oyl-L-Ala-D-gamma-Glu-L-Lys-D-Ala-D-Ala) (R04573, EC 6.3.2.10). Catalysed by UDP-N-acetylmuramoyl-tripeptide--D-alanyl-D-alanine ligase: murF (PL78_13970).
* UDPMurNAc(oyl-L-Ala-D-gamma-Glu-L-Lys-D-Ala-D-Ala) + di-trans,poly-cis-Undecaprenyl phosphate => MurAc(oyl-L-Ala-D-gamma-Glu-L-Lys-D-Ala-D-Ala)-diphospho-undecaprenol. UDPMurNAc(oyl-L-Ala-D-gamma-Glu-L-Lys-D-Ala-D-Ala) + di-trans,poly-cis-Undecaprenyl phosphate <=> UMP + MurAc(oyl-L-Ala-D-gamma-Glu-L-Lys-D-Ala-D-Ala)-diphospho-undecaprenol (R05629, EC 2.7.8.13). Catalysed by phospho-N-acetylmuramoyl-pentapeptide-transferase: mraY (PL78_13975).
* MurAc(oyl-L-Ala-D-gamma-Glu-L-Lys-D-Ala-D-Ala)-diphospho-undecaprenol => Undecaprenyl-diphospho-N-acetylmuramoyl-(N-acetylglucosamine)-L-alanyl-gamma-D-glutamyl-L-lysyl-D-alanyl-D-alanine. MurAc(oyl-L-Ala-D-gamma-Glu-L-Lys-D-Ala-D-Ala)-diphospho-undecaprenol + UDP-N-acetyl-alpha-D-glucosamine <=> Undecaprenyl-diphospho-N-acetylmuramoyl-(N-acetylglucosamine)-L-alanyl-gamma-D-glutamyl-L-lysyl-D-alanyl-D-alanine + UDP (R05662, EC 2.4.1.227). Catalysed by UDP-N-acetylglucosamine--N-acetylmuramyl-(pentapeptide) pyrophosphoryl-undecaprenol N-acetylglucosamine transferase: murG (PL78_13990).
* UDP-N-acetylmuramoyl-L-alanyl-D-glutamate => UDP-N-acetylmuramoyl-L-alanyl-gamma-D-glutamyl-meso-2,6-diaminopimelate. ATP + UDP-N-acetylmuramoyl-L-alanyl-D-glutamate + meso-2,6-Diaminoheptanedioate <=> ADP + Orthophosphate + UDP-N-acetylmuramoyl-L-alanyl-gamma-D-glutamyl-meso-2,6-diaminopimelate (R02788, EC 6.3.2.13). Catalysed by UDP-N-acetylmuramoyl-L-alanyl-D-glutamate--2,6-diaminopimelate ligase: murE (PL78_13965).
* UDP-N-acetylmuramoyl-L-alanyl-gamma-D-glutamyl-meso-2,6-diaminopimelate + D-Alanyl-D-alanine => UDP-N-acetylmuramoyl-L-alanyl-D-glutamyl-6-carboxy-L-lysyl-D-alanyl-D-alanine. ATP + UDP-N-acetylmuramoyl-L-alanyl-gamma-D-glutamyl-meso-2,6-diaminopimelate + D-Alanyl-D-alanine <=> ADP + Orthophosphate + UDP-N-acetylmuramoyl-L-alanyl-D-glutamyl-6-carboxy-L-lysyl-D-alanyl-D-alanine (R04617, EC 6.3.2.10). Catalysed by UDP-N-acetylmuramoyl-tripeptide--D-alanyl-D-alanine ligase: murF.
* UDP-N-acetylmuramoyl-L-alanyl-D-glutamyl-6-carboxy-L-lysyl-D-alanyl-D-alanine + di-trans,poly-cis-Undecaprenyl phosphate => Undecaprenyl-diphospho-N-acetylmuramoyl-L-alanyl-D-glutamyl-meso-2,6-diaminopimeloyl-D-alanyl-D-alanine. UDP-N-acetylmuramoyl-L-alanyl-D-glutamyl-6-carboxy-L-lysyl-D-alanyl-D-alanine + di-trans,poly-cis-Undecaprenyl phosphate <=> UMP + Undecaprenyl-diphospho-N-acetylmuramoyl-L-alanyl-D-glutamyl-meso-2,6-diaminopimeloyl-D-alanyl-D-alanine (R05630, EC 2.7.8.13). Catalysed by phospho-N-acetylmuramoyl-pentapeptide-transferase: mraY.
* Undecaprenyl-diphospho-N-acetylmuramoyl-L-alanyl-D-glutamyl-meso-2,6-diaminopimeloyl-D-alanyl-D-alanine => Undecaprenyl-diphospho-N-acetylmuramoyl-(N-acetylglucosamine)-L-alanyl-D-glutamyl-meso-2,6-diaminopimeloyl-D-alanyl-D-alanine. Undecaprenyl-diphospho-N-acetylmuramoyl-L-alanyl-D-glutamyl-meso-2,6-diaminopimeloyl-D-alanyl-D-alanine + UDP-N-acetyl-alpha-D-glucosamine <=> Undecaprenyl-diphospho-N-acetylmuramoyl-(N-acetylglucosamine)-L-alanyl-D-glutamyl-meso-2,6-diaminopimeloyl-D-alanyl-D-alanine + UDP (R05032, EC 2.4.1.227). Catalysed by UDP-N-acetylglucosamine--N-acetylmuramyl-(pentapeptide) pyrophosphoryl-undecaprenol N-acetylglucosamine transferase: murG.
* UDP-N-acetyl-3-(1-carboxyvinyl)-D-glucosamine => UDP-N-acetylmuramate. UDP-N-acetylmuramate + NADP+ <=> UDP-N-acetyl-3-(1-carboxyvinyl)-D-glucosamine + NADPH + H+ (R03192, EC 1.3.1.98). Catalysed by UDP-N-acetylmuramate dehydrogenase: murB.
* D-Alanine <=> D-Alanyl-D-alanine. ATP + 2 D-Alanine <=> ADP + Orthophosphate + D-Alanyl-D-alanine (R01150, EC 6.3.2.4). Catalysed by D-alanine-D-alanine ligase: ddl (PL78_14000), PL78_18415.
* trans,trans-Farnesyl diphosphate => di-trans,poly-cis-Undecaprenyl diphosphate. trans,trans-Farnesyl diphosphate + 8 Isopentenyl diphosphate <=> di-trans,poly-cis-Undecaprenyl diphosphate + 8 Diphosphate (R06447, EC 2.5.1.31). Catalysed by undecaprenyl diphosphate synthase: PL78_08625.
* di-trans,poly-cis-Undecaprenyl diphosphate => di-trans,poly-cis-Undecaprenyl phosphate. di-trans,poly-cis-Undecaprenyl diphosphate + H2O <=> di-trans,poly-cis-Undecaprenyl phosphate + Orthophosphate (R05627, EC 3.6.1.27). Catalysed by undecaprenyl-diphosphatase: PL78_09945; undecaprenyl-diphosphatase: PL78_02350.

Other genes on the map
* mtgA (PL78_10380): peptidoglycan transglycosylase [K03814; EC 2.4.99.28]
* mrcA (PL78_11640): penicillin-binding protein 1A [K05366; EC 2.4.99.28, 3.4.16.4]
* mrcB (PL78_14250): bifunctional glycosyl transferase/transpeptidase [K05365; EC 2.4.99.28, 3.4.16.4]
* PL78_15500: penicillin-binding protein 1C [K05367; EC 2.4.99.28]
* PL78_01120: penicillin-binding protein 2 [K05515; EC 3.4.16.4]
* PL78_13960: cell division protein FtsI [K03587; EC 3.4.16.4]
* PL78_18565: cell division protein FtsI [K03587; EC 3.4.16.4]
* PL78_01105: D-alanyl-D-alanine carboxypeptidase [K07258; EC 3.4.16.4]
* PL78_02325: D-alanyl-D-alanine carboxypeptidase [K07258; EC 3.4.16.4]
* PL78_13040: D-alanyl-D-alanine carboxypeptidase [K07259; EC 3.4.16.4, 3.4.21.-]
